CDP-diacylglycerol biosynthesis in Alkalibacterium thalassium

Class: Phospholipid metabolism. Proteins placed by automatic annotation (unreviewed entries).

Sub-pathway: CDP-diacylglycerol from sn-glycerol 3-phosphate
Step 3 of 3: phosphatidate cytidylyltransferase (EC 2.7.7.41). Genes: SAMN04488098_1002113 (A0A1G8VWT3)
  a 1,2-diacyl-sn-glycero-3-phosphate + CTP + H(+) = a CDP-1,2-diacyl-sn-glycerol + diphosphate [RHEA:16229]
